Amino acid metabolism > biosynthesis > aspartate family > aspartate-derived amino acids > methionine > S-methylmethionine cycle
Asparagus officinalis, MapMan bin assignment (PLAZA 5.0)

Identifier: 4.1.2.2.6.3
Parent bin: Amino acid metabolism > biosynthesis > aspartate family > aspartate-derived amino acids > methionine
Child terms with annotated genes: Amino acid metabolism > biosynthesis > aspartate family > aspartate-derived amino acids > methionine > S-methylmethionine cycle > homocysteine S-methyltransferase (3); Amino acid metabolism > biosynthesis > aspartate family > aspartate-derived amino acids > methionine > S-methylmethionine cycle > methionine S-methyltransferase (1)

Amino acid metabolism > biosynthesis > aspartate family > aspartate-derived amino acids > methionine > S-methylmethionine cycle > homocysteine S-methyltransferase (3):
evm.TU.AsparagusV1_08.2236.V1.1, evm.TU.AsparagusV1_03.1550.V1.1, evm.TU.AsparagusV1_03.526.V1.1

Amino acid metabolism > biosynthesis > aspartate family > aspartate-derived amino acids > methionine > S-methylmethionine cycle > methionine S-methyltransferase (1):
- evm.TU.AsparagusV1_04.2692.V1.1
